Organism: Homo sapiens
Evidence: text mining, prediction, high-throughput screens or automatic expansion of pathway diagrams; not curated as such by hand

Text-mined or predicted regulation:
- Transcription factors without a cited paper, each regulates transcription of [this gene product]: CTCF, FOXA1, GATA2, STAT1 [PAZAR, DoRothEA confidence D]

Intercellular roles and location: transmembrane, transmembrane predicted

Target: C15orf32
Identifier: Q32M92
Protein name: Uncharacterized protein C15orf32